A KEGG organism pathway
Organism: Duganella zoogloeoides (Prokaryotes > Bacteria > Betaproteobacteria > Duganella)
Projected from a reference pathway through KEGG orthologs, so not all of it need apply to this organism.

Reaction sequence 1:
Step 1: L-Aspartate => 4-Phospho-L-aspartate. ATP + L-Aspartate <=> ADP + 4-Phospho-L-aspartate (R00480, EC 2.7.2.4). Catalysed by aspartate kinase: SR858_07930.
Step 2: 4-Phospho-L-aspartate => L-Aspartate 4-semialdehyde. L-Aspartate 4-semialdehyde + Orthophosphate + NADP+ <=> 4-Phospho-L-aspartate + NADPH + H+ (R02291, EC 1.2.1.11). Catalysed by aspartate-semialdehyde dehydrogenase: asd (SR858_05820).
Step 3: L-Aspartate 4-semialdehyde => (2S,4S)-4-Hydroxy-2,3,4,5-tetrahydrodipicolinate. L-Aspartate 4-semialdehyde + Pyruvate <=> (2S,4S)-4-Hydroxy-2,3,4,5-tetrahydrodipicolinate + H2O (R10147, EC 4.3.3.7). Catalysed by 4-hydroxy-tetrahydrodipicolinate synthase: dapA (SR858_05545), dapA (SR858_22655).
Step 4: (2S,4S)-4-Hydroxy-2,3,4,5-tetrahydrodipicolinate => 2,3,4,5-Tetrahydrodipicolinate. 2,3,4,5-Tetrahydrodipicolinate + NAD+ + H2O <=> (2S,4S)-4-Hydroxy-2,3,4,5-tetrahydrodipicolinate + NADH + H+ (R04198, EC 1.17.1.8). Catalysed by 4-hydroxy-tetrahydrodipicolinate reductase: dapB (SR858_00630). Alternatively: 2,3,4,5-Tetrahydrodipicolinate + NADP+ + H2O <=> (2S,4S)-4-Hydroxy-2,3,4,5-tetrahydrodipicolinate + NADPH + H+ (R04199, EC 1.17.1.8). Catalysed by 4-hydroxy-tetrahydrodipicolinate reductase: dapB.
Step 5: 2,3,4,5-Tetrahydrodipicolinate => N-Succinyl-2-L-amino-6-oxoheptanedioate. Succinyl-CoA + 2,3,4,5-Tetrahydrodipicolinate + H2O <=> CoA + N-Succinyl-2-L-amino-6-oxoheptanedioate (R04365, EC 2.3.1.117). Catalysed by 2,3,4,5-tetrahydropyridine-2,6-dicarboxylate N-succinyltransferase: dapD (SR858_17375).
Step 6: N-Succinyl-2-L-amino-6-oxoheptanedioate <=> N-Succinyl-LL-2,6-diaminoheptanedioate. N-Succinyl-LL-2,6-diaminoheptanedioate + 2-Oxoglutarate <=> N-Succinyl-2-L-amino-6-oxoheptanedioate + L-Glutamate (R04475, EC 2.6.1.17). Catalysed by N-succinyldiaminopimelate aminotransferase: dapC (SR858_17370).
Step 7: N-Succinyl-LL-2,6-diaminoheptanedioate => LL-2,6-Diaminoheptanedioate. N-Succinyl-LL-2,6-diaminoheptanedioate + H2O <=> Succinate + LL-2,6-Diaminoheptanedioate (R02734, EC 3.5.1.18). Catalysed by succinyl-diaminopimelate desuccinylase: dapE (SR858_17395).
Step 8: LL-2,6-Diaminoheptanedioate <=> meso-2,6-Diaminoheptanedioate (R02735, EC 5.1.1.7). Catalysed by diaminopimelate epimerase: dapF (SR858_24890).
Step 9: meso-2,6-Diaminoheptanedioate => L-Lysine. meso-2,6-Diaminoheptanedioate <=> L-Lysine + CO2 (R00451, EC 4.1.1.20). Catalysed by diaminopimelate decarboxylase: lysA (SR858_24095).

Further reactions:
- 2-Oxoadipate <=> L-2-Aminoadipate. L-2-Aminoadipate + 2-Oxoglutarate <=> 2-Oxoadipate + L-Glutamate (R01939, EC 2.6.1.39). Catalysed by 2-aminoadipate transaminase: SR858_17285.
- meso-2,6-Diaminoheptanedioate => UDP-N-acetylmuramoyl-L-alanyl-gamma-D-glutamyl-meso-2,6-diaminopimelate. ATP + UDP-N-acetylmuramoyl-L-alanyl-D-glutamate + meso-2,6-Diaminoheptanedioate <=> ADP + Orthophosphate + UDP-N-acetylmuramoyl-L-alanyl-gamma-D-glutamyl-meso-2,6-diaminopimelate (R02788, EC 6.3.2.13). Catalysed by UDP-N-acetylmuramoyl-L-alanyl-D-glutamate--2,6-diaminopimelate ligase: SR858_21835.
- UDP-N-acetylmuramoyl-L-alanyl-gamma-D-glutamyl-meso-2,6-diaminopimelate => UDP-N-acetylmuramoyl-L-alanyl-D-glutamyl-6-carboxy-L-lysyl-D-alanyl-D-alanine. ATP + UDP-N-acetylmuramoyl-L-alanyl-gamma-D-glutamyl-meso-2,6-diaminopimelate + D-Alanyl-D-alanine <=> ADP + Orthophosphate + UDP-N-acetylmuramoyl-L-alanyl-D-glutamyl-6-carboxy-L-lysyl-D-alanyl-D-alanine (R04617, EC 6.3.2.10). Catalysed by UDP-N-acetylmuramoyl-tripeptide--D-alanyl-D-alanine ligase: murF (SR858_21830).
- L-Homoserine <=> L-Aspartate 4-semialdehyde. L-Homoserine + NAD+ <=> L-Aspartate 4-semialdehyde + NADH + H+ (R01773, EC 1.1.1.3). Catalysed by homoserine dehydrogenase: SR858_06110.
- L-Homoserine <=> L-Aspartate 4-semialdehyde. L-Homoserine + NADP+ <=> L-Aspartate 4-semialdehyde + NADPH + H+ (R01775, EC 1.1.1.3). Catalysed by homoserine dehydrogenase: SR858_06110.

The pathway described above: Lysine biosynthesis - Duganella zoogloeoides
KEGG pathway dzo00300
Class: Metabolism > Amino acid metabolism

Modules complete in this genome:
- Lysine biosynthesis, succinyl-DAP pathway, aspartate => lysine (M00016)
